Glycolysis in Aquisalimonas asiatica

Class: Carbohydrate degradation. Proteins placed by automatic annotation (unreviewed entries).

Sub-pathway: D-glyceraldehyde 3-phosphate and glycerone phosphate from D-glucose
Step 2 of 4: glucose-6-phosphate isomerase (EC 5.3.1.9). Genes: pgi (SAMN04488052_10265, A0A1H8RJK3), pgi (SAMN04488052_10881, A0A1H8UVB1)
  alpha-D-glucose 6-phosphate = beta-D-fructose 6-phosphate [RHEA:11816]
Step 3 of 4: diphosphate--fructose-6-phosphate 1-phosphotransferase (EC 2.7.1.90). Genes: pfp (SAMN04488052_104417, A0A1H8TRZ3)
  beta-D-fructose 6-phosphate + diphosphate = beta-D-fructose 1,6-bisphosphate + phosphate + H(+) [RHEA:13613]

Sub-pathway: D-glyceraldehyde 3-phosphate from glycerone phosphate
Step 1 of 1: triose-phosphate isomerase (EC 5.3.1.1). Genes: tpiA (SAMN04488052_102332, A0A1H8RXZ2)
  D-glyceraldehyde 3-phosphate = dihydroxyacetone phosphate [RHEA:18585]

Sub-pathway: pyruvate from D-glyceraldehyde 3-phosphate
Step 2 of 5: phosphoglycerate kinase (EC 2.7.2.3). Genes: pgk (SAMN04488052_104395, A0A1H8TQD9)
  (2R)-3-phosphoglycerate + ATP = (2R)-3-phospho-glyceroyl phosphate + ADP [RHEA:14801]
Step 3 of 5: phosphoglycerate mutase (2,3-diphosphoglycerate-dependent) (EC 5.4.2.11); phosphoglycerate mutase (2,3-diphosphoglycerate-independent) (EC 5.4.2.12). Genes: gpmA (SAMN04488052_101434, A0A1H8QA22)
  (2R)-2-phosphoglycerate = (2R)-3-phosphoglycerate [RHEA:15901]
Step 4 of 5: phosphopyruvate hydratase (EC 4.2.1.11). Genes: eno (SAMN04488052_101605, A0A1H8QJB5)
  (2R)-2-phosphoglycerate = phosphoenolpyruvate + H2O [RHEA:10164]
Step 5 of 5: pyruvate kinase (EC 2.7.1.40). Genes: SAMN04488052_10255 (A0A1H8RIN9)
  pyruvate + ATP = phosphoenolpyruvate + ADP + H(+) [RHEA:18157]
